Klebsiella pneumoniae NCTC13635

Carbohydrate-active enzymes of this genome, by CAZy family (locus or protein name [GenBank protein]).
Taxonomy ID: 573
Lineage: cellular organisms; Bacteria; Pseudomonadati; Pseudomonadota; Gammaproteobacteria; Enterobacterales; Enterobacteriaceae; Klebsiella; complex; Klebsiella pneumoniae
Glycoside Hydrolases (GH) in 105 proteins; GlycosylTransferases (GT) in 50 proteins; Polysaccharide Lyases (PL) in 2 proteins; Carbohydrate Esterases (CE) in 7 proteins; Carbohydrate-Binding Modules (CBM) in 13 proteins

GH1
  NCTC13635_07563 (Bglc_1) (fragment) [VEB08454.1]
  NCTC13635_06327 (Bgla_9) [VEB06846.1]
  NCTC13635_07564 (Bglc_2) (fragment) [VEB08455.1]
  NCTC13635_02720 (Bgla_7) (fragment) [VEB02264.1]
  NCTC13635_01894 (Bgla_1) (fragment) [VEB01213.1]
  NCTC13635_02721 (Bgla_8) (fragment) [VEB02266.1]
  NCTC13635_02262 (Bglh_2) (fragment) [VEB01671.1]
  NCTC13635_02718 (Bgla_5) (fragment) [VEB02262.1]
  NCTC13635_01896 (Bgla_3) (fragment) [VEB01216.1]
  NCTC13635_01445 (Bglh_1) [VEB00631.1]
  NCTC13635_02263 (Bglh_3) (fragment) [VEB01672.1]
  NCTC13635_02552 (Gmud_2) [VEB02043.1]
  NCTC13635_01895 (Bgla_2) (fragment) [VEB01214.1]
  NCTC13635_02719 (Bgla_6) (fragment) [VEB02263.1]
  NCTC13635_02264 (Bglh_4) (fragment) [VEB01673.1]
  NCTC13635_02287 (Gmud_1) [VEB01705.1]
  NCTC13635_01897 (Bgla_4) (fragment) [VEB01217.1]
GH2
  NCTC13635_00478 (LacZ) [VEA99335.1]
GH3
  NCTC13635_06761 (NagZ) (fragment) [VEB07407.1]
  NCTC13635_01436 (Bglx_2) (fragment) [VEB00614.1]
  NCTC13635_01437 (Bglx_3) (fragment) [VEB00616.1]
GH4
  NCTC13635_00871 (Chbf_2) (fragment) [VEA99863.1]
  NCTC13635_00989 (Chbf_3) (fragment) [VEB00025.1]
  NCTC13635_00366 (PagL) (fragment) [VEA99185.1]
  NCTC13635_03776 (BglT) (fragment) [VEB03609.1]
  NCTC13635_03667 (Aglb_2) [VEB03467.1]
  NCTC13635_04650 (Chbf_5) [VEB04708.1]
  NCTC13635_00365 (MalH) (fragment) [VEA99183.1]
  NCTC13635_00869 (Chbf_1) (fragment) [VEA99859.1]
  NCTC13635_04441 (Mela_2) (fragment) [VEB04456.1]
  NCTC13635_00990 (Chbf_4) (fragment) [VEB00026.1]
  NCTC13635_04440 (Mela_1) (fragment) [VEB04454.1]
  NCTC13635_04442 (Mela_3) (fragment) [VEB04457.1]
  NCTC13635_00364 (Aglb_1) (fragment) [VEA99182.1]
GH5
  NCTC13635_02290 (fragment) [VEB01708.1]
GH8
  NCTC13635_03972 (fragment) [VEB03857.1]
  NCTC13635_03986 (BcsZ) (fragment) [VEB03876.1]
  NCTC13635_03973 (fragment) [VEB03858.1]
GH13
  NCTC13635_06897 [VEB07588.1]
  NCTC13635_05192 (Pula_3) (fragment) [VEB05386.1]
  NCTC13635_05508 (fragment) [VEB05789.1]
  NCTC13635_05193 (Pula_4) (fragment) [VEB05387.1]
  NCTC13635_03901 (Mals_1) (fragment) [VEB03774.1]
  NCTC13635_04128 (Glgx_2) (fragment) [VEB04057.1]
  NCTC13635_04654 (Trea_2) (fragment) [VEB04712.1]
  NCTC13635_04126 (Glgb_2) (fragment) [VEB04055.1]
  NCTC13635_03902 (Mals_2) (fragment) [VEB03775.1]
  NCTC13635_00112 (Tres_2) (fragment) [VEA98841.1]
  NCTC13635_00111 (Tres_1) (fragment) [VEA98839.1]
  NCTC13635_04653 (Trea_1) (fragment) [VEB04711.1]
GH18
  NCTC13635_01043 (Chia1) [VEB00097.1]
GH19
  NCTC13635_00630 [VEA99539.1]
  NCTC13635_01109 (fragment) [VEB00188.1]
GH23
  NCTC13635_05297 (Mltd_2) [VEB05514.1]
  NCTC13635_07048 (Emta_2) [VEB07776.1]
  NCTC13635_02037 (Mltf_2) (fragment) [VEB01397.1]
  NCTC13635_04926 (Slt_3) (fragment) [VEB05046.1]
  NCTC13635_02036 (Mltf_1) (fragment) [VEB01396.1]
  NCTC13635_02806 (Emta_1) [VEB02377.1]
  NCTC13635_04382 (Mltf_4) [VEB04383.1]
  NCTC13635_02038 (Mltf_3) (fragment) [VEB01398.1]
  NCTC13635_01689 [VEB00957.1]
GH24
  NCTC13635_01715 [VEB00993.1]
GH31
  NCTC13635_06338 (Yici_5) (fragment) [VEB06860.1]
  NCTC13635_06337 (Yici_4) (fragment) [VEB06859.1]
  NCTC13635_03774 (Yici_3) (fragment) [VEB03606.1]
  NCTC13635_03773 (Yici_2) (fragment) [VEB03605.1]
GH32
  NCTC13635_05770 (Scrb_2) (fragment) [VEB06135.1]
  NCTC13635_05769 (Scrb_1) (fragment) [VEB06133.1]
  NCTC13635_02569 (Saca_2) (fragment) [VEB02065.1]
GH36
  NCTC13635_03510 (Lacy_4) (fragment) [VEB03271.1]
  NCTC13635_03511 (RafA) (fragment) [VEB03273.1]
GH37
  NCTC13635_07052 (Trea_4) (fragment) [VEB07781.1]
  NCTC13635_07051 (Trea_3) (fragment) [VEB07780.1]
  NCTC13635_04010 (Tref_1) (fragment) [VEB03907.1]
  NCTC13635_04011 (Tref_2) (fragment) [VEB03908.1]
GH42
  NCTC13635_05637 (Bgly_2) (fragment) [VEB05960.1]
  NCTC13635_05636 (Bgly_1) (fragment) [VEB05958.1]
  NCTC13635_04597 (BgaA) (fragment) [VEB04644.1]
  NCTC13635_04596 (LacA) (fragment) [VEB04643.1]
GH43
  NCTC13635_05113 (fragment) [VEB05284.1]
  NCTC13635_05112 (fragment) [VEB05283.1]
  NCTC13635_02848 (XynB) (fragment) [VEB02431.1]
GH43+CBM91
  NCTC13635_02847 (fragment) [VEB02430.1]
GH53
  NCTC13635_05634 (Ganb_1) (fragment) [VEB05956.1]
  NCTC13635_05635 (Ganb_2) (fragment) [VEB05957.1]
GH77
  NCTC13635_04150 (Malq_2) (fragment) [VEB04086.1]
  NCTC13635_04151 (Malq_3) (fragment) [VEB04087.1]
GH78
  NCTC13635_00031 (fragment) [VEA98730.1]
GH102
  NCTC13635_02436 (Mlta_1) (fragment) [VEB01899.1]
  NCTC13635_02437 (Mlta_2) (fragment) [VEB01900.1]
  NCTC13635_02438 (Mlta_3) (fragment) [VEB01902.1]
GH103
  NCTC13635_02239 (MltB) [VEB01641.1]
GH105
  NCTC13635_06936 (Yesr_2) (fragment) [VEB07634.1]
  NCTC13635_06935 (Yesr_1) (fragment) [VEB07633.1]
GH186
  NCTC13635_07592 (Mdod_1) [VEB08492.1]
  NCTC13635_06687 (Mdog_2) (fragment) [VEB07313.1]
  NCTC13635_06686 (Mdog_1) (fragment) [VEB07311.1]
GHnc
  NCTC13635_03903 [VEB03776.1]
  NCTC13635_01178 [VEB00277.1]
GT2
  NCTC13635_06689 (Mdoh_2) [VEB07315.1]
  NCTC13635_03872 [VEB03737.1]
  NCTC13635_03853 [VEB03712.1]
  NCTC13635_03855 [VEB03715.1]
  NCTC13635_01288 [VEB00416.1]
  NCTC13635_03964 (AcsaB) [VEB03846.1]
  NCTC13635_03980 (Bcsa_1) [VEB03868.1]
  NCTC13635_04048 (ArnC) (fragment) [VEB03954.1]
GT4
  NCTC13635_06589 (fragment) [VEB07189.1]
  NCTC13635_06590 (TagE) (fragment) [VEB07190.1]
  NCTC13635_03857 (RfaG) [VEB03717.1]
  NCTC13635_01286 (fragment) [VEB00413.1]
  NCTC13635_03856 [VEB03716.1]
  NCTC13635_01287 (fragment) [VEB00414.1]
  NCTC13635_01315 (fragment) [VEB00452.1]
  NCTC13635_01316 (fragment) [VEB00454.1]
GT5
  NCTC13635_04130 (GlgA) [VEB04060.1]
GT8
  NCTC13635_01292 (fragment) [VEB00421.1]
GT9
  NCTC13635_06875 (fragment) [VEB07561.1]
  NCTC13635_03864 (RfaF) (fragment) [VEB03726.1]
  NCTC13635_03860 [VEB03721.1]
  NCTC13635_03858 (RfaQ) [VEB03718.1]
  NCTC13635_03863 (RfaC) [VEB03725.1]
GT19
  NCTC13635_05250 (LpxB) [VEB05460.1]
GT20
  NCTC13635_06931 (Otsa_2) (fragment) [VEB07628.1]
  NCTC13635_06930 (Otsa_1) (fragment) [VEB07626.1]
GT26
  NCTC13635_03368 (fragment) [VEB03099.1]
GT30
  NCTC13635_03854 (WaaA) [VEB03713.1]
GT35
  NCTC13635_04132 (Malp_1) (fragment) [VEB04062.1]
  NCTC13635_04148 (Malp_5) [VEB04083.1]
  NCTC13635_04135 (Malp_4) (fragment) [VEB04066.1]
  NCTC13635_04134 (Malp_3) (fragment) [VEB04065.1]
  NCTC13635_04133 (Malp_2) (fragment) [VEB04063.1]
GT51
  NCTC13635_05198 (Mrcb_2) [VEB05394.1]
  NCTC13635_03131 (fragment) [VEB02788.1]
  NCTC13635_04177 (MrcA) [VEB04121.1]
  NCTC13635_01976 (PbpA) (fragment) [VEB01318.1]
  NCTC13635_03130 (fragment) [VEB02787.1]
GT56
  NCTC13635_03371 (WecF) [VEB03103.1]
GT73
  NCTC13635_03862 [VEB03724.1]
GT83
  NCTC13635_04051 (ArnT) (fragment) [VEB03958.1]
GT111+GT8
  NCTC13635_01293 (GspA) (fragment) [VEB00422.1]
GT119
  NCTC13635_06028 (Mrdb_1) [VEB06474.1]
  NCTC13635_06029 (Mrdb_2) (fragment) [VEB06475.1]
GT119+GT28
  NCTC13635_05086 (FtsW) [VEB05250.1]
GT120
  NCTC13635_03369 (fragment) [VEB03101.1]
GT121
  NCTC13635_03861 [VEB03723.1]
GTnc
  NCTC13635_01314 (fragment) [VEB00451.1]
PL22
  NCTC13635_02577 (fragment) [VEB02076.1]
  NCTC13635_02576 (fragment) [VEB02074.1]
CE4
  NCTC13635_00198 [VEA98958.1]
CE4+GH153
  NCTC13635_04458 (PgaB) [VEB04477.1]
CE8
  NCTC13635_06227 (Ybhc_3) (fragment) [VEB06714.1]
  NCTC13635_06226 (Ybhc_2) (fragment) [VEB06713.1]
  NCTC13635_06225 (Ybhc_1) (fragment) [VEB06712.1]
CE9
  NCTC13635_06083 (NagA) [VEB06535.1]
CE11
  NCTC13635_05094 (LpxC) [VEB05260.1]
CBM34+GH13
  NCTC13635_05507 (TvaI) (fragment) [VEB05788.1]
CBM35
  NCTC13635_02288 [VEB01706.1]
CBM41+CBM48
  NCTC13635_05190 (Pula_1) (fragment) [VEB05384.1]
CBM48+GH13
  NCTC13635_05191 (Pula_2) (fragment) [VEB05385.1]
  NCTC13635_04127 (Glgx_1) (fragment) [VEB04056.1]
  NCTC13635_04125 (Glgb_1) (fragment) [VEB04054.1]
CBM50
  NCTC13635_06962 (fragment) [VEB07667.1]
  NCTC13635_02700 (Yger_2) (fragment) [VEB02239.1]
  NCTC13635_00294 (YgaU) [VEA99090.1]
  NCTC13635_02336 (NlpD) [VEB01769.1]
CBM50+CBM50
  NCTC13635_05296 (Mltd_1) (fragment) [VEB05513.1]